# Oxidative phosphorylation - Mycoplasma phocoeninasale
KEGG pathway mphn00190
Organism: Mycoplasma phocoeninasale (Prokaryotes > Bacteria > Mycoplasmatota > Mycoplasma)
The steps and any description are KEGG's general ones. This genome's genes are matched to them by orthology.
Only part of this genome's gene assignments is listed here.
Class: Metabolism > Energy metabolism

Genes
  HGG64_02860: inorganic diphosphatase [K01507; EC 3.6.1.1]
  HGG64_00600: F0F1 ATP synthase subunit A [K02108]
  HGG64_00590: ATP synthase F0 subunit B [K02109]
  atpG (HGG64_00575): F-type H+-transporting ATPase subunit gamma [K02115]

Modules complete in this genome
  F-type ATPase, prokaryotes and chloroplasts (M00157)
